A KEGG organism pathway
Organism: Sporisorium graminicola (Eukaryotes > Fungi > Basidiomycetes > Ustilaginomycetes)
The steps and any description are KEGG's general ones. This genome's genes are matched to them by orthology.

Reaction sequence 1 (genes listed for only part of it)
(1) L-Valine <=> 3-Methyl-2-oxobutanoic acid. L-Valine + 2-Oxoglutarate <=> 3-Methyl-2-oxobutanoic acid + L-Glutamate (R01214, EC 2.6.1.42). Catalysed by branched-chain amino acid aminotransferase: EX895_000140, EX895_002896, EX895_005440.
(2) 3-Methyl-2-oxobutanoic acid => 2-Dehydropantoate. Reaction R01226. No gene is listed for this step.
(3) 2-Dehydropantoate <=> (R)-Pantoate. (R)-Pantoate + NADP+ <=> 2-Dehydropantoate + NADPH + H+ (R02472, EC 1.1.1.169). Catalysed by 2-dehydropantoate 2-reductase: EX895_000975.
(4) New starting compound: L-Aspartate => beta-Alanine. Reaction R00489. No gene is listed for this step.
(5) (R)-Pantoate + beta-Alanine => Pantothenate. ATP + (R)-Pantoate + beta-Alanine <=> AMP + Diphosphate + Pantothenate (R02473, EC 6.3.2.1). Catalysed by pantoate--beta-alanine ligase: EX895_004869.

Further reactions
Pantothenate => D-4'-Phosphopantothenate. ATP + Pantothenate <=> ADP + D-4'-Phosphopantothenate (R03018, EC 2.7.1.33). Catalysed by type II pantothenate kinase: EX895_003749.
D-4'-Phosphopantothenate => (R)-4'-Phosphopantothenoyl-L-cysteine. ATP + D-4'-Phosphopantothenate + L-Cysteine <=> AMP + Diphosphate + (R)-4'-Phosphopantothenoyl-L-cysteine (R04230, EC 6.3.2.51). Catalysed by phosphopantothenate---cysteine ligase (ATP): EX895_001139.
Dephospho-CoA => CoA. ATP + Dephospho-CoA <=> ADP + CoA (R00130, EC 2.7.1.24). Catalysed by dephospho-CoA kinase: EX895_005763.
3-Aminopropanal => beta-Alanine. 3-Aminopropanal + NAD+ + H2O <=> beta-Alanine + NADH + H+ (R00904, EC 1.2.1.3). Catalysed by aldehyde dehydrogenase (NAD+): EX895_004196, EX895_005160, EX895_005421, EX895_006496.
Pyruvate => (S)-2-Acetolactate. (S)-2-Acetolactate + CO2 <=> 2 Pyruvate (R00226, EC 2.2.1.6). Catalysed by acetolactate synthase I/II/III large subunit: EX895_005897; acetolactate synthase I/III small subunit: EX895_002565.
(S)-2-Acetolactate => (R)-2,3-Dihydroxy-3-methylbutanoate. (R)-2,3-Dihydroxy-3-methylbutanoate + NADP+ <=> (S)-2-Acetolactate + NADPH + H+ (R04439, EC 1.1.1.86). Catalysed by ketol-acid reductoisomerase: EX895_000227.
(R)-2,3-Dihydroxy-3-methylbutanoate => 3-Methyl-2-oxobutanoic acid. (R)-2,3-Dihydroxy-3-methylbutanoate <=> 3-Methyl-2-oxobutanoic acid + H2O (R04441, EC 4.2.1.9). Catalysed by dihydroxy-acid dehydratase: EX895_002750, EX895_005632.
Pantetheine => Pantetheine 4'-phosphate. ATP + Pantetheine <=> ADP + Pantetheine 4'-phosphate (R02971, EC 2.7.1.33). Catalysed by type II pantothenate kinase: EX895_003749.
N-((R)-Pantothenoyl)-L-cysteine => (R)-4'-Phosphopantothenoyl-L-cysteine. ATP + N-((R)-Pantothenoyl)-L-cysteine <=> ADP + (R)-4'-Phosphopantothenoyl-L-cysteine (R04391, EC 2.7.1.33). Catalysed by type II pantothenate kinase: EX895_003749.

This pathway is Pantothenate and CoA biosynthesis - Sporisorium graminicola.
KEGG pathway sgra00770
Class: Metabolism > Metabolism of cofactors and vitamins

Modules complete in this genome
Valine/isoleucine biosynthesis, pyruvate => valine / 2-oxobutanoate => isoleucine (M00019)
